SUMOylation

Organism: Caenorhabditis elegans
Source: Reactome R-CEL-2990846; GO: protein sumoylation (GO:0016925)

Inferred computationally, by protein orthology, from the curated human pathway; names of forms and residue numbers follow that pathway's proteins.

References, PMID: 20674646, 21102611, 23514139, 19923268, 17768054, 20462400

Part of: Post-translational protein modification
Contains the pathways:
- Processing and activation of SUMO
- SUMO E3 ligases SUMOylate target proteins

Genes (sub-pathways included) (88): A0A168H365, C10A4.1, C53D6.6, K09A11.1, R05D3.12, T02C1.2, Y105C5A.15, ZK1248.11, aos-1, aptf-1, bed-3, cbp-1, cin-4, coh-1, ddx-17, djr-1.1, dve-1, fkh-9, gei-17, hda-1, hda-10, hda-2, hda-3, hda-4, hda-5, hda-6, him-1, his-1, hlh-30, hpk-1, hsr-9, let-418, mbd-2, nhl-2, nhl-3, nhr-2, nhr-23, nhr-25, nhr-258, nhr-3, nhr-38, nhr-7, nhr-85, nol-58, npp-1, npp-10, npp-11, npp-12, npp-13, npp-14, npp-15, npp-16, npp-18, npp-19, npp-2, npp-20, npp-21, npp-22, npp-23, npp-3, npp-5, npp-6, npp-7, npp-8, nse-1, nse-4, pcn-1, phm-2, pis-1, rae-1, ran-2, scc-3, sex-1, smc-3, smc-5, smc-6, smo-1, sptf-3, tam-1, top-1, top-2, uba-2, ubc-9, ulp-1, ulp-5, unc-55, vhl-1, xpc-1